Organism: Pteropus vampyrus. Proteins placed by automatic annotation (unreviewed entries).

Sub-pathway: (S)-lactate from pyruvate
Step 1 of 1: L-lactate dehydrogenase (EC 1.1.1.27). Genes: LDHA (A0A6P3R806), LOC105303904 (A0A6P3REP5), LDHB (A0A6P3RUJ9), LOC105293843 (A0A6P6CKD9)
  (S)-lactate + NAD(+) = pyruvate + NADH + H(+) [RHEA:23444]

Pathway: pyruvate fermentation to lactate (fermentation) in Pteropus vampyrus.
